Organism: Flavisphingopyxis soli. Proteins placed by automatic annotation (unreviewed entries).

Sub-pathway: heme O from protoheme
Step 1 of 1: heme o synthase (EC 2.5.1.141). Genes: ctaB (FSZ31_04000, A0A5C6UP51)
  heme b + (2E,6E)-farnesyl diphosphate + H2O = Fe(II)-heme o + diphosphate [RHEA:28070]

Pathway: heme O biosynthesis (porphyrin-containing compound metabolism) in Flavisphingopyxis soli.
